# Phosphotransferase system (PTS) - Fictibacillus phosphorivorans
KEGG pathway fpn02060
Organism: Fictibacillus phosphorivorans (Prokaryotes > Bacteria > Bacilli > Fictibacillus)
Derived from the reference map by orthology, which does not show that the pathway is active here.
Class: Environmental Information Processing > Membrane transport

[Interactions and regulation (reference wiring, genes placed by orthology)]
  ABE65_015205 [ptsI] activates ABE65_004340 [ptsH] group (ABE65_004340 [ptsH], ABE65_006180 [ptsH], ABE65_013565 [ptsH], ABE65_015210 [ptsH]) by phosphorylation.
  ABE65_004340 [ptsH] group activates ABE65_020710 [crr], ABE65_016170 [nagE], ABE65_016185 [scrA]/ABE65_018635 [scrA], the complex of ABE65_002215 [treB] + ABE65_020710 [crr] and ABE65_015215 [ptsG] by phosphorylation.
  ABE65_020710 [crr] is linked to D-Glucose 6-phosphate (relation type not given).
  ABE65_015215 [ptsG] is linked to D-Glucose 6-phosphate (relation type not given).
  ABE65_016170 [nagE] is linked to N-Acetyl-D-glucosamine 6-phosphate (relation type not given).
  ABE65_020710 [crr] is linked to Maltose 6'-phosphate/D-Glucose 6-phosphate (relation type not given).
  ABE65_016185 [scrA]/ABE65_018635 [scrA] is linked to Sucrose 6-phosphate (relation type not given).
  ABE65_020710 [crr] is linked to Arbutin 6-phosphate/Salicin 6-phosphate/6-Phospho-beta-D-glucosyl-(1,4)-D-glucose (relation type not given).
  ABE65_020710 [crr] is linked to N-Acetylmuramic acid 6-phosphate (relation type not given).
  The complex of ABE65_002215 [treB] + ABE65_020710 [crr] is linked to alpha,alpha'-Trehalose 6-phosphate (relation type not given).
  ABE65_004340 [ptsH] group activates ABE65_002250 [fruA]/ABE65_018740 [fruA] by phosphorylation.
  D-Glucose is linked to ABE65_020710 [crr] (relation type not given).
  ABE65_002255 [fruK] is linked to beta-D-Fructose 1,6-bisphosphate (relation type not given).
  N-Acetyl-D-glucosamine is linked to ABE65_016170 [nagE] (relation type not given).
  Maltose/D-Glucose is linked to ABE65_020710 [crr] (relation type not given).
  D-Glucose/D-Glucoside is linked to ABE65_015215 [ptsG] (relation type not given).
  Sucrose is linked to ABE65_016185 [scrA]/ABE65_018635 [scrA] (relation type not given).
  Arbutin/Salicin/Cellobiose is linked to ABE65_020710 [crr] (relation type not given).
  alpha,alpha-Trehalose is linked to the complex of ABE65_002215 [treB] + ABE65_020710 [crr] (relation type not given).
  N-Acetylmuramate is linked to ABE65_020710 [crr] (relation type not given).

[Genes]
  ABE65_015205: phosphoenolpyruvate--protein phosphotransferase [K08483; EC 2.7.3.9]
  ABE65_004340: hypothetical protein [K02784]
  ABE65_006180: hypothetical protein [K02784]
  ABE65_013565: hypothetical protein [K02784]
  ABE65_015210: phosphocarrier protein HPr [K02784]
  ABE65_015215: PTS glucose transporter subunit IICBA [K20118; EC 2.7.1.199]
  ABE65_020710: PTS glucose transporter subunit IIA [K02777; EC 2.7.1.-]
  ABE65_016170: PTS sugar transporter [K02804; EC 2.7.1.193]
  ABE65_020730: PTS transporter subunit IICB [K20108; EC 2.7.1.208]
  ABE65_016185: PTS sugar transporter subunit IIC [K02810; EC 2.7.1.211]
  ABE65_018635: PTS sugar transporter [K02810; EC 2.7.1.211]
  ABE65_002215: trehalose permease IIC protein [K02819; EC 2.7.1.201]
  ABE65_002250: PTS fructose transporter subunit IIA [K02770; EC 2.7.1.202]
  ABE65_018740: PTS fructose transporter subunit IIABC [K02770; EC 2.7.1.202]
  ABE65_002255: 1-phosphofructokinase [K00882; EC 2.7.1.56]
